Peptidoglycan biosynthesis in Schleiferilactobacillus shenzhenensis LY-73

Class: Cell wall biogenesis. Proteins placed by automatic annotation (unreviewed entries).

Member: D-alanine--D-alanine ligase (EC 6.3.2.4). Genes: ddl (L248_2694, U4TPC3), ddl (L248_1789, U4TPU1)
  2 D-alanine + ATP = D-alanyl-D-alanine + ADP + phosphate + H(+) [RHEA:11224]
Member: UDP-N-acetylmuramate dehydrogenase (EC 1.3.1.98). Genes: murB (L248_1342, U4TS25)
  UDP-N-acetyl-alpha-D-muramate + NADP(+) = UDP-N-acetyl-3-O-(1-carboxyvinyl)-alpha-D-glucosamine + NADPH + H(+) [RHEA:12248]
Member: glutamate racemase (EC 5.1.1.3). Genes: murI (L248_2518, U4TPS5)
  L-glutamate = D-glutamate [RHEA:12813]
Member: UDP-N-acetylmuramoyl-L-alanine--D-glutamate ligase (EC 6.3.2.9). Genes: murD (L248_0154, U4TSS2)
  UDP-N-acetyl-alpha-D-muramoyl-L-alanine + D-glutamate + ATP = UDP-N-acetyl-alpha-D-muramoyl-L-alanyl-D-glutamate + ADP + phosphate + H(+) [RHEA:16429]
Member: UDP-N-acetylglucosamine 1-carboxyvinyltransferase (EC 2.5.1.7). Genes: murA (L248_1786, U4TKK7)
  phosphoenolpyruvate + UDP-N-acetyl-alpha-D-glucosamine = UDP-N-acetyl-3-O-(1-carboxyvinyl)-alpha-D-glucosamine + phosphate [RHEA:18681]
Member: phospho-N-acetylmuramoyl-pentapeptide-transferase (EC 2.7.8.13). Genes: mraY (L248_0153, U4TQJ3)
  UDP-N-acetyl-alpha-D-muramoyl-L-alanyl-gamma-D-glutamyl-L-lysyl-D-alanyl-D-alanine + di-trans,octa-cis-undecaprenyl phosphate = Mur2Ac(oyl-L-Ala-gamma-D-Glu-L-Lys-D-Ala-D-Ala)-di-trans,octa-cis-undecaprenyl diphosphate + UMP [RHEA:21920]
Member: undecaprenyldiphospho-muramoylpentapeptide beta-N-acetylglucosaminyltransferase (EC 2.4.1.227). Genes: murG (L248_0155, U4TNL7)
  Mur2Ac(oyl-L-Ala-gamma-D-Glu-L-Lys-D-Ala-D-Ala)-di-trans,octa-cis-undecaprenyl diphosphate + UDP-N-acetyl-alpha-D-glucosamine = beta-D-GlcNAc-(1->4)-Mur2Ac(oyl-L-Ala-gamma-D-Glu-L-Lys-D-Ala-D-Ala)-di-trans,octa-cis-undecaprenyl diphosphate + UDP + H(+) [RHEA:23192]
Member: UDP-N-acetylmuramate--L-alanine ligase (EC 6.3.2.8). Genes: murC (L248_0036, U4TYH1)
  UDP-N-acetyl-alpha-D-muramate + L-alanine + ATP = UDP-N-acetyl-alpha-D-muramoyl-L-alanine + ADP + phosphate + H(+) [RHEA:23372]
Member: UDP-N-acetylmuramoyl-tripeptide--D-alanyl-D-alanine ligase (EC 6.3.2.10). Genes: murF (L248_1790, U4TIB0)
  D-alanyl-D-alanine + UDP-N-acetyl-alpha-D-muramoyl-L-alanyl-gamma-D-glutamyl-meso-2,6-diaminopimelate + ATP = UDP-N-acetyl-alpha-D-muramoyl-L-alanyl-gamma-D-glutamyl-meso-2,6-diaminopimeloyl-D-alanyl-D-alanine + ADP + phosphate + H(+) [RHEA:28374]
  UDP-N-acetyl-alpha-D-muramoyl-L-alanyl-gamma-D-glutamyl-L-lysine + D-alanyl-D-alanine + ATP = UDP-N-acetyl-alpha-D-muramoyl-L-alanyl-gamma-D-glutamyl-L-lysyl-D-alanyl-D-alanine + ADP + phosphate + H(+) [RHEA:16085]
Member: lipid II isoglutaminyl synthase (glutamine-hydrolyzing) (EC 6.3.5.13); glutaminase (EC 3.5.1.2). Genes: gatD (L248_0538, U4TL67)
  beta-D-GlcNAc-(1->4)-Mur2Ac(oyl-L-Ala-gamma-D-Glu-L-Lys-D-Ala-D-Ala)-di-trans,octa-cis-undecaprenyl diphosphate + L-glutamine + ATP + H2O = beta-D-GlcNAc-(1->4)-Mur2Ac(oyl-L-Ala-D-isoglutaminyl-L-Lys-D-Ala-D-Ala)-di-trans,octa-cis-undecaprenyl diphosphate + L-glutamate + ADP + phosphate + H(+) [RHEA:57928]
  L-glutamine + H2O = L-glutamate + NH4(+) [RHEA:15889]
Member: lipid II isoglutaminyl synthase (glutamine-hydrolyzing) (EC 6.3.5.13). Genes: murT (L248_0091, U4TNG0)
  beta-D-GlcNAc-(1->4)-Mur2Ac(oyl-L-Ala-gamma-D-Glu-L-Lys-D-Ala-D-Ala)-di-trans,octa-cis-undecaprenyl diphosphate + L-glutamine + ATP + H2O = beta-D-GlcNAc-(1->4)-Mur2Ac(oyl-L-Ala-D-isoglutaminyl-L-Lys-D-Ala-D-Ala)-di-trans,octa-cis-undecaprenyl diphosphate + L-glutamate + ADP + phosphate + H(+) [RHEA:57928]
  beta-D-GlcNAc-(1->4)-Mur2Ac(oyl-L-Ala-gamma-D-Glu-L-Lys-D-Ala-D-Ala)-di-trans,octa-cis-undecaprenyl diphosphate + ATP = beta-D-GlcNAc-(1->4)-Mur2Ac(oyl-L-Ala-gamma-D-O-P-Glu-L-Lys-D-Ala-D-Ala)-di-trans,octa-cis-undecaprenyl diphosphate + ADP [RHEA:59488]
  beta-D-GlcNAc-(1->4)-Mur2Ac(oyl-L-Ala-gamma-D-O-P-Glu-L-Lys-D-Ala-D-Ala)-di-trans,octa-cis-undecaprenyl diphosphate + NH4(+) = beta-D-GlcNAc-(1->4)-Mur2Ac(oyl-L-Ala-D-isoglutaminyl-L-Lys-D-Ala-D-Ala)-di-trans,octa-cis-undecaprenyl diphosphate + phosphate + H(+) [RHEA:57932]
Other members. Genes: yciB (L248_1624, U4TH20), L248_1800 (U4TIC0), murE (L248_0776, U4TSY8)
